Methane metabolism in Plantibacter sp. Leaf1
Subsystem of Plantibacter_sp__Leaf1_SEED_model (roschlec/phdproject), a genome-scale metabolic model of Plantibacter sp. Leaf1. It holds 4 reactions and 6 genes.
The model file names no subsystems; reactions are grouped by the subsystem or pathway that their identifiers have in BiGG, VMH, KEGG or MetaCyc, so a group may be only a fragment of its pathway.

1. D arabino hex 3 ulose 6 phosphate isomerase, EC 5.3.1.27
   D-arabino-6-Phospho-hex-3-ulose ⇌ D-fructose-6-phosphate  (cytosol_0)
   Genes: fig|1735669.4.peg.472 or fig|1735669.4.peg.435

2. ATP:D-fructose-6-phosphate 1-phosphotransferase, EC 2.7.1.11
   ATP + D-fructose-6-phosphate ⇌ ADP + H+ + D-fructose-1,6-bisphosphate  (cytosol_0)
   Genes: fig|1735669.4.peg.3267

3. D-Fructose-1,6-bisphosphate 1-phosphohydrolase, EC 3.1.3.11
   H2O + D-fructose-1,6-bisphosphate → Phosphate + D-fructose-6-phosphate  (cytosol_0)
   Genes: fig|1735669.4.peg.2106 or fig|1735669.4.peg.2105

4. D fructose 1 6 bisphosphate D glyceraldehyde 3 phosphate lyase glycerone phosphate forming, EC 4.1.2.13
   D-fructose-1,6-bisphosphate ⇌ Glycerone-phosphate + Glyceraldehyde3-phosphate  (cytosol_0)
   Genes: fig|1735669.4.peg.2107